Organism: Rothia koreensis. Proteins placed by automatic annotation (unreviewed entries).

Sub-pathway: protein N(6)-(lipoyl)lysine from octanoyl-[acyl-carrier-protein]
Step 1 of 2: lipoyl(octanoyl) transferase (EC 2.3.1.181). Genes: lipB (GMA10_05485, A0A7K1LHP0)
  octanoyl-[ACP] + L-lysyl-[protein] = N(6)-octanoyl-L-lysyl-[protein] + holo-[ACP] + H(+) [RHEA:17665]
Step 2 of 2: lipoyl synthase (EC 2.8.1.8). Genes: lipA (GMA10_05480, A0A7K1LHJ5)
  [[Fe-S] cluster scaffold protein carrying a second [4Fe-4S](2+) cluster] + N(6)-octanoyl-L-lysyl-[protein] + 2 oxidized [2Fe-2S]-[ferredoxin] + 2 S-adenosyl-L-methionine + 4 H(+) = [[Fe-S] cluster scaffold protein] + N(6)-[(R)-dihydrolipoyl]-L-lysyl-[protein] + 4 Fe(3+) + 2 hydrogen sulfide + 2 5'-deoxyadenosine + 2 L-methionine + 2 reduced [2Fe-2S]-[ferredoxin] [RHEA:16585]

Pathway: protein lipoylation via endogenous pathway (protein modification) in Rothia koreensis.
